Traes_1AL_6B108514B targets (part 3 of 16)
Triticum aestivum, PlantRegMap

Genes with the motif in their promoter, continued:
Traes_7AS_DECB8080D, Traes_2AL_C37FA7FDC, Traes_3DS_0CBE8A2FF, Traes_2AS_D537D01E3, Traes_5DL_451405F2E, Traes_1BL_47F6225B3, Traes_6DL_F61A12118, Traes_2BL_F480B8D1F, Traes_2DL_F1D418B10, Traes_5AL_8AF1A235B, Traes_3AL_681758236, Traes_4DS_DF3D82D2B, TRAES3BF109300010CFD_g, Traes_6DL_61259605F, Traes_4AL_B8348D56E, Traes_6AL_5DF4A5674, Traes_4DL_C13B405CE, Traes_4BS_D33A94422, Traes_5BL_8F64A6415, Traes_4DL_EA4665EAA, Traes_7DL_EAE228B06, Traes_5DL_5289E68A6, TRAES3BF091300070CFD_g, Traes_5DL_ED2D31195, Traes_3DL_068AA80131,
Traes_5DL_A86B87602, Traes_4AL_7541D0C33, Traes_1AL_84EC3F1F6, Traes_7BS_A17576293, TRAES3BF042000020CFD_g, Traes_1AS_60F26E87C, Traes_5DL_586F8637A, Traes_1AL_B16F830DB, Traes_6AS_715991C12, Traes_1AL_E502BE30B, TRAES3BF113300070CFD_g, TRAES3BF004600040CFD_g, Traes_6AS_35128F7C6, Traes_4DL_4A5E87D71, Traes_4AS_7B794217D, Traes_7BS_CE2FC50E8, Traes_6DL_F97DA39AD, Traes_4DL_77F0A5C28, Traes_7AL_243EA67AC, EPlTAEG00000002390, Traes_2AL_8852FB229, Traes_6AS_A00425DAD1, Traes_1AL_DE7213396, Traes_6DL_3BE47318E, TRAES3BF089200010CFD_g,
Traes_5DL_DFE47E78E, Traes_4DL_B398682E1, Traes_6BL_89FC70D53, Traes_7BS_9D1E05CB7, Traes_7DL_ED348696E, Traes_4BS_E6E48BD2A, Traes_5BL_D87CC26FE, Traes_3AS_D714D3A8D, EPlTAEG00000004097, Traes_5DL_C47F92764, Traes_2DL_F48387F4E, Traes_4BS_C20CDAE4C, Traes_2BL_910650EEE, Traes_1AS_A90D2DDB2, Traes_4DL_E5521D4C1, TRAES3BF024100130CFD_g, EPlTAEG00000005840, Traes_1AS_2787B96B5, Traes_1BS_0F910BD45, Traes_6DL_CFC4DC07B, Traes_5DS_54CB02A79, Traes_4BL_90C023CF9, Traes_3B_C8A5787451, Traes_6DL_EEF520CBE, TRAES3BF155700050CFD_g,
Traes_2DL_479E5956B, Traes_4DL_8C038D25B, Traes_7DS_E9958F5DC, TRAES3BF051600120CFD_g, Traes_2BL_426706DE0, TRAES3BF046100070CFD_g, Traes_4DL_58F3F93CA, Traes_2BS_B03DE0CDA, Traes_5DL_9F136D315, TRAES3BF077600010CFD_g, Traes_1BL_37FC4C2ED, Traes_2AS_362BBDD74, Traes_6AS_A8FB7313F, Traes_4AL_1F52364121, Traes_3DL_B1E3D279A, Traes_3AL_8C940812D, Traes_4AS_1AE79C413, Traes_7BS_A97A8D175, EPlTAEG00000004289, Traes_2BS_4028323CA, Traes_2DS_7EDB434AD, Traes_4DL_F6F93D1DF, Traes_2AL_7FEF10153, Traes_6AS_A9D28899F, Traes_5BL_4E9D455F2,
Traes_4BL_72AC318FB, Traes_5BL_0B54676EF, Traes_3DS_D46F862DD, Traes_5BL_6B13EABF1, Traes_5BL_E99B4DCCB, Traes_5AL_81745FA28, Traes_2AL_79FAAA6E1, Traes_2AS_C4D4DB093, Traes_4AS_2C38A16A4, Traes_3DL_63DC25D4F, Traes_2DL_3A0D67F79, Traes_1BS_A6A616FA0, Traes_4BL_2EA94D721, Traes_2AL_31566F0BB, Traes_1DS_002A822ED, EPlTAEG00000004522, Traes_1BS_5E15FE346, Traes_2BL_163E881AA, Traes_7BS_9D42F9BEA, TRAES3BF021900060CFD_g, Traes_2BS_FC7AD3645, Traes_1AL_91299CB97, TRAES3BF091400060CFD_g, Traes_6AL_DAE0E6A54, Traes_2AS_BA5FD722B,
Traes_5BL_CDC2BDD471, EPlTAEG00000009721, Traes_2AS_32405E54F, Traes_2DS_F6903F7DE, Traes_5DL_A6F262275, Traes_5DL_6B367A19C, Traes_5DL_F1145457E, Traes_6BS_FFAD6AAFB, Traes_1DL_EEBABD782, Traes_5BL_D7139B3B1, Traes_4AL_B77C608D1, Traes_2DS_E627C4F49, Traes_1AL_610CBEE3F, Traes_1AL_197423E8E, Traes_2DL_6F7BCBB021, Traes_2AL_020E7FD5A, Traes_2BL_9D381711E, Traes_6BS_62EC54886, Traes_2AL_2CC128FD6, Traes_2AS_3285C03F0, Traes_5BL_DA36E44C41, TRAES3BF171500010CFD_g, Traes_4DS_937F0A44D, Traes_2DL_E3DF671E3, Traes_3AS_2D5732E7E,
EPlTAEG00000008382, Traes_6DS_DD6B95949, Traes_5DL_1F300A759, Traes_2BS_8D135783E, Traes_2BL_DF106AE45, Traes_4AL_32386DC18, TRAES3BF177500010CFD_RG, Traes_1DS_89E48DFE2, Traes_5DL_6BE0C6BA9, Traes_5DS_677A97159, Traes_2BS_EEE045515, TRAES3BF032400100CFD_TG, Traes_2BS_87F23E033, Traes_4DS_667E59551, Traes_7DL_DD86E853B, Traes_6BS_E1EE5FA4A1, Traes_5DL_E09100E9D, Traes_1BL_AEE71A89C, Traes_6DL_9FA2A65AB, Traes_2AL_0D5516974, Traes_4BS_2F7AD0A741, Traes_1BL_212EC3A2C, TRAES3BF016200070CFD_g, Traes_5BL_C5256CC83, Traes_6DS_2D5421B49,
Traes_6AL_93AC615D8, Traes_6BL_0CB2DC49F, EPlTAEG00000001864, EPlTAEG00000006406, Traes_4DS_9C0DD4F06, Traes_1BL_3E26FB4F7, TRAES3BF024700030CFD_RG, Traes_4AL_B1D00563C, Traes_4AL_C6F6497E5, Traes_7DS_007E4A1F7, Traes_1AL_F865B9A4A, Traes_1BS_EE609E198, EPlTAEG00000006405, Traes_1DS_32958E4C2, Traes_2AL_C2F94CD5F, Traes_7DS_0A968BA86, Traes_1BS_021920557, Traes_5AL_B97559817, TRAES3BF087900050CFD_g, Traes_5DS_A0D62F2C4, TRAES3BF052600010CFD_g, Traes_2BS_29B89DAB1, Traes_2BL_13CA346EC1, Traes_5BL_B5395A54A, TRAES3BF106100080CFD_g,
Traes_6AS_D81ED78CF, Traes_2BL_C834427B5, Traes_1BL_42FAD5DBE, Traes_5DS_D95F9D17C, EPlTAEG00000000253, TRAES3BF041800040CFD_g, Traes_7AL_013624ECB, EPlTAEG00000001812, Traes_2DS_F4CF6693B, Traes_6BS_DF3D82D2B, Traes_1BL_96A13C19A, Traes_2BS_F1130380B, Traes_6AL_B8A4C8336, EPlTAEG00000006141, Traes_4BS_A27ECCD44, Traes_5BL_FF9AA4B58, Traes_1DS_A727EB20C, EPlTAEG00000007787, Traes_5DS_90C6C5521, Traes_7AS_AB79DF210, Traes_2AL_8E8343BA5, Traes_4DL_39B1F285F, Traes_4DS_0B7F7D070, Traes_2DL_FCEBEBC6B, Traes_3AL_DED1F175D,
Traes_3AS_D0075B3DA, EPlTAEG00000006298, EPlTAEG00000006047, Traes_6AL_6B3EDB88D, Traes_2BS_02A1D8B64, Traes_4AL_4DD2D3F7B, Traes_5DS_F49283B77, Traes_2AL_AD808B2C4, TRAES3BF031600020CFD_g, Traes_5AL_8300E4066, EPlTAEG00000007774, Traes_2AL_97957E65A, EPlTAEG00000006316, Traes_1AL_93E07A334, Traes_1AS_DAB28B0FA, Traes_5BL_61B271999, TRAES3BF045500330CFD_g, Traes_6BL_066E7881C, Traes_5DS_A8ACF02B1, EPlTAEG00000010132, TRAES3BF146700070CFD_g, Traes_2DL_1C4313E48, Traes_6AS_EE13BE86E, Traes_5BL_CBA32F806, Traes_6AS_E9520980A,
Traes_5BL_8DEB9794C, Traes_4DL_441EC23DF, Traes_7AL_96BD2C8BB, Traes_2BS_A70DA4BBF, Traes_6AS_8119B6846, Traes_1DL_DAFF12192, Traes_5AL_3C5167A1D, TRAES3BF106400010CFD_g, Traes_5AL_95BCDFC0F, Traes_7AS_B16A72F4C, TRAES3BF172000010CFD_g, TRAES3BF049800160CFD_g, Traes_4AS_0B56CEBD5, Traes_1BL_9E0ACDF95, Traes_6AS_F7C50B3FF, Traes_5DL_BC8FD94D5, Traes_5DL_28683B290, Traes_5BL_B8982A5B5, TRAES3BF110100030CFD_g, Traes_2DL_EC3448C9F, Traes_2BL_34A0C15AF, Traes_3DL_7D8E5D381, Traes_6BL_138A992CC, Traes_6DS_EFEBC476A, TRAES3BF007300130CFD_g,
Traes_2DL_4AD6A050F, Traes_4DL_F720BB476, Traes_3AL_FFFAD9481, Traes_5DL_FE67810FB, Traes_1AS_1A8023A17, Traes_4AS_C1C108283, EPlTAEG00000008028, TRAES3BF060500380CFD_g, Traes_1DL_5B9357E70, Traes_5BL_28C2A20D8, Traes_7AS_FC4D5F8FF, Traes_2BS_202CA43CE, Traes_6DS_CE6D61971, Traes_7AL_E8BAC14A3, Traes_2AL_32F414DA5, Traes_5DL_2D0C11D58, Traes_1BS_769E35380, Traes_4AL_B0C867A5B, TRAES3BF064900030CFD_NCG, TRAES3BF007300010CFD_TG, Traes_4DS_54EC7A999, Traes_2BL_FE99DAD2C, Traes_3AL_A635618C2, Traes_6AS_5368392C71, Traes_1BL_BD71E8A4C,
Traes_2BS_8281050F11, Traes_2BS_19E353755, Traes_4AL_9D0E18A90, Traes_5AL_A2E5C7CFC, Traes_5BS_188946AF2, Traes_1AL_DA0EE1337, Traes_6AL_3EB6927D9, Traes_5DL_05AC3E858, Traes_1AL_D0130DE81, Traes_2DL_24C4F8A11, Traes_4DL_97AA63CA2, EPlTAEG00000007224, Traes_4DL_A2A45BF15, Traes_2AL_077301DD9, Traes_5BL_0711776F5, Traes_7AL_6ACB3177B, Traes_5BL_98C81376C, Traes_1BS_F0520EC18, Traes_2AL_C0BE3BD1A, Traes_2DS_493240182, TRAES3BF061200030CFD_g, Traes_6DS_863EF220D, Traes_5AL_DE2FD1245, Traes_4BL_389DABB9B, EPlTAEG00000004096,
Traes_6AL_D6553A9CA, Traes_2BL_281306FE9, Traes_1AL_AF1D10B40, EPlTAEG00000006954, Traes_4BL_A73168A98, Traes_1DL_EA2BAF3C2, TRAES3BF056900010CFD_g, Traes_2AL_895F81BEB, Traes_7BS_B149AA17C, Traes_5BL_B477B88E5, Traes_1BS_7C38898E1, Traes_3DL_838442186, TRAES3BF076900010CFD_g, Traes_1DL_D9D209B1A, Traes_5DL_F045E899C, Traes_4AS_8366E4C88, Traes_2BL_C961E106B, Traes_2BL_FC4D5F8FF1, TRAES3BF018200020CFD_g, EPlTAEG00000007885, EPlTAEG00000004321, Traes_4DL_A0E5F5777, Traes_2BS_316E744ED, EPlTAEG00000005483, Traes_7AS_5C2B8984F,
TRAES3BF081500110CFD_g, Traes_1BL_519D11755, Traes_4BS_F534DF558, Traes_5DS_E5971A8AB, Traes_7AS_D56F0F9E5, Traes_7DS_2058D75AB, Traes_4BL_DE8D7904E, Traes_4DL_5D396447B, Traes_3AL_B06829BE5, Traes_6DL_3EB3F8CC3, Traes_3DL_8FB4A186E, TRAES3BF042100140CFD_g, Traes_7DL_ED84C65D4, Traes_4DS_04FD1AFDB, TRAES3BF279000090CFD_g, Traes_7DL_95E6AD721, Traes_3DL_363E30953, Traes_4DL_82BC827A6, Traes_1DL_1410C68BB, Traes_4AS_9EEABCE1C, Traes_6AS_0A910ECF7, TRAES3BF071100110CFD_g, Traes_4AL_F4DF1C473, Traes_2AL_EEB8BBB6B, EPlTAEG00000005796,
Traes_6AS_E4D8385B0, EPlTAEG00000003290, EPlTAEG00000004423, Traes_7AS_6D039FAE4, Traes_6BS_F5534777D, Traes_4DL_DBB6E101B, Traes_3DL_0561AB365, Traes_5DL_FB19DD1BE, Traes_6AL_D0315EFD0, Traes_5AS_26D22FF1B, TRAES3BF060400160CFD_g, Traes_2BL_401D13919, Traes_3AS_DD21AD44C, Traes_2BS_F164B8CB9, Traes_1AS_847CEA263, Traes_6DL_095F545B8, Traes_4AL_A12001492, Traes_7AL_82154666C, Traes_2BS_6B9AB4929, Traes_1DS_0761D66A3, Traes_1DS_E7D3B4F46, Traes_4DL_1A67E5A11, Traes_7AL_4C91CAF32, Traes_6BS_2A208D615, Traes_1BS_6DFE37F47,
EPlTAEG00000001439, TRAES3BF261600020CFD_g, Traes_2DL_0C5C34696, Traes_2BL_1BE176D07, Traes_5DL_D30112BA7, Traes_5DL_8ED373628, EPlTAEG00000003608, EPlTAEG00000007416, Traes_7DL_9159FD391, Traes_5DL_0F6643552, Traes_1AL_C76BCC7EC, Traes_3DL_9DF24F321, Traes_3DL_C2A3D3E31, Traes_5DL_D6E35133A, Traes_4BL_7F70575F9, Traes_7BL_C09CECD07, Traes_2DL_1C7E64067, Traes_3AL_E95E3E278, Traes_4AL_5DF356F5A, Traes_1DS_8C0C4C146, Traes_1BL_D0090CAC4, TRAES3BF172200050CFD_g, Traes_6BL_7A33EADA3, Traes_4BS_21FAEDA1D1, Traes_1DS_4E3A925B9,
Traes_4BL_268644736, Traes_4AS_BD5824F0C, Traes_6DL_191355029, Traes_1AS_4DBC278B8, EPlTAEG00000009294, TRAES3BF080100090CFD_g, Traes_3AS_8DB7678BC, Traes_7AL_EEB8BBB6B, Traes_3AS_5E392FE16, TRAES3BF021600120CFD_g, Traes_2BL_9D4244027, Traes_1BS_2A71352D5, Traes_7DL_53FE7ED2B, TRAES3BF083200010CFD_g, Traes_5DL_50C15318E, Traes_4BS_310354823, Traes_7BL_5D7135D39, Traes_5BL_BCBE66F1D, Traes_6AL_E1813DAB5, TRAES3BF184200020CFD_g, Traes_4AL_5E7F93445, Traes_2BL_F87C80EDA, Traes_2DS_490FC1E2F, Traes_5BL_7AA2C52BB, Traes_6DL_A8965F6FB,
Traes_1DS_A392958FC, Traes_2AL_F9BC5CCEA, Traes_1AL_A2BFF08CD, EPlTAEG00000003638, Traes_5BS_BA94DD986, Traes_6AS_1C4D1DAAD, EPlTAEG00000007775, Traes_2DL_546B3237C, Traes_4AL_7D67D485A, Traes_4AS_DA6AF313C, EPlTAEG00000005893, Traes_4AS_56D70CD23, Traes_6AS_4A74E9415, Traes_5DL_5797A124C, Traes_6AL_182D2F90F, Traes_4BS_F6EE1E42D, Traes_6DL_336483178, Traes_4BS_F3F72EB38, Traes_5DL_FE4A937AD, Traes_2BS_AE4EF2B88, Traes_5AL_F37254EFF, Traes_1DL_0991AB2DD, TRAES3BF013000060CFD_g, Traes_1BL_D0075B3DA, Traes_4BS_FF789DFE2,
Traes_2DL_1AE2A05E8, Traes_4BS_087DBE7F9, Traes_7AL_1C45A006F, EPlTAEG00000000722, Traes_2AL_55460AE54, Traes_3DS_B6D1ED3A9, Traes_2AL_566FC8E6B, Traes_5BL_62C79EBEC, Traes_4DL_BA847FEC5, Traes_2DL_CFE422FE3, Traes_6BL_86A5FC922, Traes_3B_31B417ECF, Traes_5BS_199E47242, Traes_3DL_8C0D8B750, Traes_3DL_BFACAD173, Traes_2DS_DD4078AC6, Traes_7DS_63437DFF5, Traes_5BS_9F043AE17, Traes_5DL_2ADCB64B3, Traes_7BS_EE1EC001F, Traes_4BS_9026A429E, Traes_6BL_455AC0A16, Traes_3AL_A8B1CC357, Traes_5AL_4D5F669C41, Traes_2BL_C6251F509,
Traes_2BL_9E641B06B, Traes_3DL_EB2081A3C, Traes_1AS_979064394, Traes_2AL_5712DF8F5, TRAES3BF016100010CFD_g, Traes_1DS_F70AAB507, Traes_2DL_5870C8C90, Traes_4AS_8028DF7BC, Traes_6AL_B385529FD, TRAES3BF053800030CFD_g, Traes_6DL_4C7745713, EPlTAEG00000007105, Traes_6AS_84E7FEDB3, Traes_5BL_159685EF1, Traes_2AL_1B96BCBCA, Traes_6DL_9A7085C4E, Traes_6BL_D1672C1EF, Traes_5BL_95741B6E9, Traes_6AS_BB47E0741, Traes_2DL_EA70E2EB5, Traes_5DL_F98BB2FF5, Traes_2BL_8F3F35C0D, Traes_7DL_ACA00E6A8, Traes_2BL_F043C0EE4, Traes_5DL_835C03C28,
Traes_6DL_C9FEB9A0D, Traes_7DL_2826B2A7E, EPlTAEG00000001525, Traes_7AS_102D16639, Traes_7AL_3D82BF484, Traes_6BL_39C1D2EBF, Traes_1AL_9D3A2CA99, TRAES3BF069400020CFD_g, Traes_6DS_3F194116E, Traes_3AL_9393861EC, Traes_4BL_84FB34471, Traes_5AL_C97D8329F, Traes_2AL_155A9064C, EPlTAEG00000004359, Traes_2DS_E533726D9, Traes_7DS_5D6297F81, Traes_2AL_3D221F120, Traes_5BL_AED68C680, Traes_6AL_722BBACA3, Traes_5DL_ACDE7FA74, Traes_3DL_8650F4F85, Traes_2BL_C7C64DC95, Traes_5BL_E842A7F9E, Traes_2AL_825939E8F, Traes_3B_28FB6183E1,
Traes_5DL_208B928A8, Traes_6AS_DF62639A7, Traes_2AL_D93C7A430, Traes_6DL_70D3C8C38, Traes_1DS_3188904F5, Traes_2BL_89BD90411, Traes_3B_6F5009CC4, Traes_5DS_7B68553BE, EPlTAEG00000007718, EPlTAEG00000003541, Traes_6BL_954FB028C, TRAES3BF085400010CFD_g, Traes_2AL_04DBB649D, EPlTAEG00000000693, Traes_2DS_B44EFB0B5, Traes_2AS_4C9807337, TRAES3BF013300070CFD_g, Traes_2AL_677EF0165, EPlTAEG00000006864, Traes_4DS_79691C232, Traes_4BL_275DF6701, Traes_4AS_9167F0163, Traes_2BS_CDEDC96DB, Traes_2AL_E85E25F66, EPlTAEG00000005225,
Traes_1DL_1AEFC9365, EPlTAEG00000001274, Traes_1BL_87F23E125, Traes_5DL_9E83EAA81, Traes_6AL_B1F8CC44E, Traes_6BS_DD0A915FA, Traes_5BL_9AAD8D87B, Traes_4DS_258687ACC, Traes_7DL_37524282D, Traes_2BL_37005C9E0, Traes_1DL_66A493AA4, Traes_4BS_6943FED4B, Traes_7AL_FB86BD67D, EPlTAEG00000008065, TRAES3BF058900070CFD_g, Traes_3DL_B7D1D4F81, Traes_2AL_6061FA883, Traes_4AL_0508F4210, Traes_2AL_77DE42E1C, Traes_6AS_0E1CF2A88, TRAES3BF090000010CFD_g, Traes_6AS_94BCB6553, Traes_2AL_AAFCA9350, Traes_7DS_ABC9D63AA, TRAES3BF058900080CFD_g,
Traes_6AL_729EC2A7F, Traes_1BL_F85EBA07F, Traes_1BL_E9948BA9E, Traes_2AS_3B248893C, Traes_1AL_0BDE975B6, TRAES3BF023500040CFD_g, EPlTAEG00000010124, TRAES3BF048500010CFD_g, Traes_5BS_261B58A2E, Traes_2BL_CA5412466, TRAES3BF100000010CFD_TG, Traes_6AL_DF3D82D2B, Traes_2BS_C0F4037CE, Traes_5AL_F525493ED, Traes_6AS_F322CBE97, Traes_5DL_25F045F32, Traes_2DS_8B774293D, Traes_2AS_A18A69CB0, Traes_6DS_96086C082, EPlTAEG00000002153, Traes_1AL_D7C0EC7C1, Traes_7BL_8DB7678BC, EPlTAEG00000006558, Traes_2BS_95E3ABC9C, Traes_4DL_DFF375AA3,
Traes_1AS_188F596C7, Traes_5BL_A78049B06, Traes_5BS_A2F164A64, TRAES3BF014100100CFD_g, Traes_5BL_DF8722927, Traes_5BL_F0FC14B2A, Traes_1BL_369772869, Traes_1AS_2F3CBD514, Traes_2DL_89BA9A472, Traes_5BL_F35F8B2D1, Traes_2BL_BB048A4CD, Traes_7DL_4593F74EF, TRAES3BF004500060CFD_g, Traes_5BL_E979D662F, Traes_6AL_35701AA6B, Traes_4BS_F6214FD47, Traes_5DL_FA33BEF70, EPlTAEG00000006613, Traes_1BL_72110F11A, EPlTAEG00000002070, EPlTAEG00000008210, Traes_1BL_C3056B1D0, Traes_2BS_6DB91427E, TRAES3BF117200100CFD_g, Traes_3AL_CE11C7CAD,
Traes_4BS_E0F21D155, Traes_2DS_55CF58829, Traes_2BL_4596D18D8, Traes_3AS_B162D30DE, Traes_2BL_3D564D718, Traes_4AL_D5A87654A, Traes_2BL_14A4DD6F8, Traes_4AS_D6F5D705F, Traes_4BL_D21F11A2E, Traes_5BL_AE6D54F4B, EPlTAEG00000005127, Traes_7DL_AD4395F8F, Traes_4BL_BABB18F2E, Traes_5BS_9567922F7, TRAES3BF266400040CFD_TG, TRAES3BF061100160CFD_g, Traes_7DL_79127DD28, Traes_5BS_D8E13BD7B, EPlTAEG00000006804, Traes_7AS_C8C2CACD2, Traes_5BL_628390692, Traes_5AL_A2A371E99, Traes_4AS_96A1B58D9, Traes_4AS_DABAE8865, Traes_5DL_1178D0857,
Traes_2BS_C270C0C9F, Traes_1BS_87065A97D, EPlTAEG00000007094, TRAES3BF031600010CFD_g, Traes_3DS_F12FD0416, Traes_6BL_2FBF59A23, Traes_2DS_007FF6DFB, Traes_4DS_B74D395D8, Traes_5AL_F529B50C6, TRAES3BF033900010CFD_g, EPlTAEG00000003242, TRAES3BF108200020CFD_g, Traes_5DS_94D21BF47, Traes_5BS_C0B8A590F, Traes_7BS_E47905245, Traes_6AL_F0C0FCBCE, Traes_2BL_CB9F47BA0, Traes_1BL_D4237B4F0, EPlTAEG00000009508, EPlTAEG00000004793, TRAES3BF118700040CFD_g, Traes_2AS_7D38CC007, Traes_6DL_1BAFABCC2, Traes_2BL_79CFFFF321, Traes_7AS_CE70A891F,
Traes_5BL_2F6B306DD, Traes_6AS_4888D4C3E1, EPlTAEG00000007861, Traes_1BS_7DFC91A2F, Traes_2AL_BA3CC0116, Traes_2DS_92CD17C1F, Traes_3B_4BB082C7E1, Traes_7DL_973A33763, Traes_7DL_53EA056CA1, Traes_1DS_EEB8BBB6B, Traes_6DL_F7015CE89, Traes_6AL_174253A751, Traes_1DL_5DA82BD3E, Traes_1DL_5A7CB709C, Traes_1DL_DCF692451, TRAES3BF116200300CFD_g, Traes_2DL_0F6CA6B24, EPlTAEG00000004980, Traes_5BL_1DF722774, Traes_4BS_F8FD35831, Traes_6BL_B706DF460, Traes_4AL_FABDF4EDA, Traes_7DL_A24903DC8, EPlTAEG00000009393, Traes_5BL_BE78500E7,
Traes_1AL_FC4D5F8FF, Traes_7DS_43A860378, Traes_7AL_5ECCE13C0, Traes_5DL_5F535E9DC, Traes_7DL_8DA10B8CE, EPlTAEG00000004124, TRAES3BF031900010CFD_g, Traes_5DL_9FC8D3ECC, Traes_1AS_3520306E6, EPlTAEG00000000214, Traes_4AL_88E22E6B4, Traes_7BS_F3F4A8B2A, Traes_7DS_271BBC71F, Traes_5AL_8DB7678BC, Traes_2DL_28A93AB4F, Traes_6AL_D75133DA0, Traes_6BS_DF44499A6, Traes_2BL_31D360F79, TRAES3BF136000100CFD_g, TRAES3BF030300050CFD_g, Traes_4BL_D01E3A8D7, Traes_2AL_9B175F3DA, Traes_5DL_D9C58C735, EPlTAEG00000008808, TRAES3BF067800010CFD_RG,
Traes_5DL_9BFC56771, Traes_6BS_FD86636B3, Traes_2BL_F4A606767, Traes_2DS_30A56657D, Traes_4AL_EB71474C1, TRAES3BF144700040CFD_g, Traes_2AL_FE7DBC113, EPlTAEG00000003720, Traes_5DL_0BE2B1D42, Traes_2DL_61B54B8C5, Traes_2BL_52A703ADE, Traes_7AL_2E6812C87, EPlTAEG00000008684, TRAES3BF007300250CFD_g, Traes_6AS_D84DEB418, Traes_5DL_47101DD5D, EPlTAEG00000002051, Traes_4DL_5CA017A98, Traes_5BL_3C4ECAB6D, Traes_5DS_A9B1E0E58, Traes_2AS_0E49D178C, Traes_4BS_304E73D69, Traes_1DL_E4C288797, Traes_1DS_24DC219DA, Traes_7DS_80767C575,
Traes_5DL_BEB7ADA1D, Traes_2AL_D3C8E5FC8, Traes_4AL_C5D0CF406, TRAES3BF177500080CFD_g, EPlTAEG00000000226, Traes_1AS_2B2592C11, Traes_3DS_3DAAA7A72, Traes_4AL_080706A7E, Traes_7AS_D4796D360, Traes_2DS_4DFA45B2F, Traes_4DS_350E04A75, EPlTAEG00000003106, Traes_7AS_9F56E0BB1, Traes_6BS_4B561CD21, Traes_6DL_4E31B8DE8, Traes_5DL_6E1D3C7CD, Traes_4BL_8DB7678BC, Traes_7DL_46D42DF68, Traes_1BL_28B2386DF, Traes_3AS_9BA36ED27, Traes_4BL_732210384, Traes_1BL_4B54A24F9, Traes_2DS_A94522E7C, Traes_2DL_5B2C0DF1C, Traes_5DS_C48D223DC,
Traes_4DL_8F0255401, Traes_5DL_09DADE7DA, TRAES3BF020200060CFD_g, TRAES3BF266400060CFD_TG, Traes_1BL_0EE51E57F, Traes_7DS_AB84188F5, Traes_7BL_6AD8EB261, Traes_1BS_2511A5E5E, Traes_5DL_F17F78F73, Traes_1AL_1538AC680, Traes_1BL_A7A180B22, Traes_4BS_DDB252BB5, Traes_1DS_9927F6B6E, Traes_4AL_18696DF2E, Traes_7DS_B8190EE77, Traes_1DS_C2EFEFBB9, Traes_2BL_498D3C259, Traes_6DL_544E9B95C, Traes_4AS_54BF97788, Traes_3DL_F52F12B16, Traes_1BL_D007109EB, Traes_2AL_3943A6FA5, Traes_6AL_E9F99E1A1, Traes_2AS_C2F59F2CF, Traes_5DS_5B786AED9,
Traes_7DL_2F52DA66F, EPlTAEG00000005018, Traes_4AS_B9CD186CE, Traes_1BS_CE1237D8F, Traes_5AL_E8D6A2C3A, EPlTAEG00000009740, Traes_1AL_549195044, Traes_2BL_9212477E8, Traes_2DL_2FAB69E18, TRAES3BF018100050CFD_g, Traes_6BS_93BD2E0D0, Traes_2DL_9DFA72F56, Traes_5BL_88C427BC4, Traes_7DL_0A66485A2, EPlTAEG00000005546, Traes_6AS_06B298DCD, Traes_5BL_986E607A5, Traes_2DL_E06FF1716, Traes_5AS_BD073D445, Traes_5DL_8DB7678BC, EPlTAEG00000006528, Traes_3DL_E441F14E3, Traes_1BL_46A3D7BAD, Traes_1AL_C5C626CD4, Traes_4AL_F6155DC2F,
EPlTAEG00000007209, Traes_4BL_D21AD2E4B, Traes_4BS_3E615865F, Traes_5DL_04A93DD74, Traes_7DS_8AC64788B, Traes_4AL_49D44D3BE, Traes_6DL_1CCB8CC4B, EPlTAEG00000006892, Traes_5AS_F129A293A, Traes_1BS_6099E73AD, Traes_2BL_6EFDB24E6, Traes_4BL_21A5A877F, Traes_2DL_8DC335117, TRAES3BF032400030CFD_TG, Traes_2AL_4FD9964E5, EPlTAEG00000008766, Traes_4DS_19FA8C087, Traes_3B_391C72599, Traes_3DS_E2C6121FE, EPlTAEG00000009144, Traes_1AS_6BF7DE245, Traes_2BS_56D42760D, Traes_4BS_6F7B95E38, TRAES3BF066000110CFD_g, Traes_5DL_101EA7D86,
Traes_5BL_309D89ED61, Traes_1AS_838EAA78D, Traes_6AL_80BEFCDCE, EPlTAEG00000005760, Traes_5BL_EA7F0D14E, Traes_6BL_20E124ABB, EPlTAEG00000005038, Traes_5DL_045743720, Traes_1DS_464EBC131, EPlTAEG00000003172, Traes_2BL_84494ED51, Traes_5AS_24B29C9E2, Traes_6DL_6836D90E0, Traes_4DL_EB16C9969, EPlTAEG00000001070, Traes_1DL_3F6454D50, Traes_3DL_BBAEC5571, Traes_1BL_ADAB22314, Traes_2DS_E54A01B1B, Traes_1AS_E571B046E, Traes_6BL_41AF0F1D9, Traes_2BL_18F5DFBF1, Traes_1BL_C7D34F77C, TRAES3BF011700070CFD_g, Traes_4DS_B3EEBFB04,
Traes_7AL_6CF7257CB, Traes_3DL_E8D69CACE, Traes_6DS_1A1B9F4BE, Traes_5DS_F7A2033C2, Traes_4BL_A25367D68, Traes_4BS_9FFE89D57, Traes_1DS_60577DBAE, TRAES3BF096900100CFD_g, TRAES3BF067800210CFD_g, Traes_5DS_DCEAF6CC8, Traes_5BL_5DA3611761, Traes_4DS_DD4B05441, EPlTAEG00000001750, Traes_5DS_5DEA5C9E3, Traes_2DL_BE619657B, Traes_2AS_537A8D6B5, Traes_5AL_17BF8F482, Traes_4DL_FD0E395E1, Traes_2DL_5C686E7F0, Traes_7BS_35310E0E0, Traes_5AL_056A80914, Traes_2BS_B7252EF65, Traes_6AS_8DB7678BC, Traes_5DL_3C7813B54, TRAES3BF154700080CFD_g,
TRAES3BF093200080CFD_g, Traes_5AL_FBB4F76B8, Traes_5DL_1B46003F7, Traes_7AS_13C425260, Traes_4BS_CDA2831E0, EPlTAEG00000006844, Traes_7AS_1624A43D1, Traes_2AS_D1511DC31, TRAES3BF068500020CFD_g, Traes_5DL_E12C501B4, Traes_4BL_BD7FC8F95, Traes_7AL_EDA7F10C4, Traes_7BS_43C7643F7, TRAES3BF136500030CFD_g, Traes_2BS_B965837BA, Traes_5BL_9EF99EDD3, EPlTAEG00000008187, Traes_1BS_89C78D2DA, Traes_1BL_30CF86D20, Traes_2BS_8B3768783, EPlTAEG00000009362, Traes_7AS_8E2CE95AF, TRAES3BF115600100CFD_TG, Traes_7BL_7AC870302, Traes_1AL_975CB04EA,
Traes_7BL_6E9F300D7, Traes_5DS_6865B96FE, Traes_4BS_EB86765F7, Traes_2AS_C6EE01E7C, Traes_7DL_1654C8A74, TRAES3BF178200010CFD_TG, Traes_6BL_24443EF21, Traes_6DL_2BAA4B7AA, Traes_4AL_54D8E889A, Traes_3DL_880C67AFC, Traes_3DS_EA7294427, Traes_3B_B777F2656, Traes_6AS_89706D02C, TRAES3BF020100090CFD_g, Traes_5BL_2B5F91E4B, Traes_6DS_D6BCCC426, Traes_1DS_5A6BC0BDE, Traes_5BS_C8CC4CAE0, Traes_6DS_FC592871B, Traes_6DS_1B409CE95, Traes_6BS_F8CB48479, Traes_4AS_553C18F16, Traes_7BL_B5574EA06, Traes_4BL_548128927, TRAES3BF076700020CFD_g,
Traes_2AL_6C270714E, EPlTAEG00000001714, TRAES3BF032000050CFD_g, Traes_3AS_E61C3A374, Traes_6BS_640931130, Traes_5BL_581C3F5DA, Traes_5AL_CAD3E96E7, Traes_5DS_E82950B9C, Traes_7DS_36AD0C23F, Traes_3AL_55170A66E, Traes_7AL_BF6FD97DA, Traes_7DL_614CB5BF3, TRAES3BF090500020CFD_g, TRAES3BF046300080CFD_g, Traes_6DL_D8AC3074C, Traes_7DL_F842DB269, Traes_3AS_E66A88CE3, Traes_1DS_EEE087478, Traes_5AL_675886708, Traes_6DL_74673564D, Traes_4DL_D25ABA8DF, Traes_2BL_C7CDCB39A, Traes_3DL_1F8F15D72, EPlTAEG00000001784, TRAES3BF002600090CFD_g,
Traes_1AL_84E91C69D, Traes_7AS_BD89877A1, Traes_1DL_621CC5746, Traes_1AL_F6A19E672, Traes_7AL_D0075B3DA1, Traes_4AL_AD81E7D4B, EPlTAEG00000009079, EPlTAEG00000009679, Traes_6AS_453F82CC3, Traes_2AS_44A499261, Traes_2AS_33237B30C, Traes_7DL_705BA7CDD, Traes_6AL_BE97161B9, EPlTAEG00000003657, Traes_5AL_57A6A5DEC, TRAES3BF068500060CFD_g, Traes_5BS_5E2C47A23, Traes_2DL_D7F247191, Traes_5BL_E3B7F2A3D, Traes_4BS_F2051800C, Traes_1BL_9772C6F45, Traes_1BL_C1041B64F, Traes_2DS_629ABEF42, Traes_7DL_67EAA72F1, Traes_1AL_1161A0356,
Traes_5AS_91BEB6A34, Traes_7DL_858406AD4, Traes_2DL_B7ABC1CB9, EPlTAEG00000005551, Traes_1BL_8C9675BDC, Traes_5AL_8897C02C7, Traes_4BS_B509DAF1B, Traes_4BS_43B82FD6D, Traes_6BL_9F15653EC, Traes_2AL_17232667E, Traes_3DL_C6C6B3199, Traes_4DS_79B0C4F64, EPlTAEG00000002548, Traes_5DL_B11BF1650, TRAES3BF137200010CFD_g, TRAES3BF045500020CFD_g, TRAES3BF111600010CFD_RG, Traes_7AL_F60FF74CA, Traes_7DS_EB10DBA07, TRAES3BF060000070CFD_g, Traes_2AS_34FFDFD661, Traes_2DS_2890D385B, Traes_7AL_1C76E543C, Traes_1BS_5482C0A74, Traes_7AS_DC320176B,
Traes_1DS_A44358D5B, Traes_3DL_A6030B9BF, Traes_5BL_804A76F11, Traes_4AS_2645789F1, Traes_7DL_BD2B4E6ED, Traes_1BL_7A2DD3BC1, EPlTAEG00000001599, Traes_6BL_75E18D62B, Traes_5BL_278904557, TRAES3BF272400040CFD_g, Traes_4BL_DAC64A5DD1, Traes_6AS_A1CD1A773, Traes_3DL_12C8F2869, Traes_1BL_F5A1AAC16, Traes_6DL_3ED4C3974, Traes_2AL_065DBAB56, Traes_6AS_1109D2127, Traes_7AS_375BA0ECA, TRAES3BF043700010CFD_NCG, Traes_5BL_AF9E1AF2F, EPlTAEG00000008066, Traes_2AL_8D13C7AC5, Traes_3DS_2CB41DD40, Traes_2BL_397B83FB6, Traes_6AS_AF1D10B40,
Traes_7DL_7DF4743A5, TRAES3BF042300020CFD_g, Traes_1BL_5049DC7EA, TRAES3BF050600030CFD_g, Traes_2DL_0DD946101, Traes_7AS_99EC8199F, Traes_4AL_D49BB2C53, TRAES3BF057900150CFD_g, Traes_7AL_E94CB88E0, Traes_4DL_ED8E18077, Traes_1AL_A22448033, Traes_5BL_50A355E47, EPlTAEG00000009757, Traes_7BS_56872E70C, Traes_1AL_B7160831B, Traes_4DS_C59DB07F0, Traes_6AL_58B6B7319, Traes_7DL_7CAF8712F, Traes_4DS_FCCB20EC5, Traes_1DS_43C7643F7, Traes_2AL_9A9B26465, Traes_2AL_82A3E86D7, Traes_6AL_6458322B2, Traes_5DL_F91BF4EDC, Traes_4DL_BD4D4D652,
Traes_1BS_793DCE6AF, Traes_2AS_3A4273794, Traes_5AL_69A441A78, Traes_6DS_417CC478D, Traes_1AL_6B8FC4A0A, Traes_3DL_421F6D2AB, Traes_2BS_27DFF64C6, Traes_2DS_3F07E0FC5, Traes_2BL_FD6FA4C54, Traes_2AL_CC61C523A, Traes_5BS_A4B629458, Traes_1DS_A2D3EA103, EPlTAEG00000006098, Traes_2DS_CED14CAA6, Traes_4DL_E3C36ADCB, Traes_7BL_9760727EA, Traes_1BL_37FA9C770, Traes_6DS_B6E53FECE, Traes_2DL_552B9C954, Traes_6DS_5CD55B199, Traes_5DL_9F421ABDC, EPlTAEG00000003788, Traes_5DL_095103FA2, Traes_6AL_0BDDA5B0F, Traes_4DL_B1CA550CE,
TRAES3BF135100020CFD_g, Traes_2AS_E70676FAD, Traes_2AL_04753421E, TRAES3BF066000040CFD_g, EPlTAEG00000004638, Traes_2AL_B854D3399, Traes_1BL_5FDEF274D, TRAES3BF006900110CFD_TG, EPlTAEG00000004075, TRAES3BF075700010CFD_g, EPlTAEG00000007289, Traes_3AL_C58492242, Traes_6BL_C96F626D9, Traes_2BL_2F57438F2, Traes_7AS_4951CD873, Traes_2BL_10BB6DA97, Traes_1AL_08A2F5FA4, Traes_5BL_78C2B42E5, Traes_2AS_5860FE0D7, Traes_5AS_60577DBAE, Traes_5BL_4D05C5BDB, Traes_4DS_D5E1280B8, Traes_4BL_416DA8A03, TRAES3BF112600010CFD_TG, Traes_1AL_D8322513E,
Traes_2AL_884A5F68E, Traes_5DS_4A0738B07, Traes_1AL_C9427641C, Traes_7BS_DC9822CEF, Traes_7BS_6DFE37F47, EPlTAEG00000008856, Traes_1BL_EB561E7B4, Traes_5BS_8B9295B44, Traes_2BS_16E2EEDC01, Traes_2BL_06F21B5CB, TRAES3BF093600050CFD_g, Traes_6BL_9353FB6E5, Traes_1DL_A1F3C6165, Traes_5DL_B379A9FEF, Traes_4DS_C6460533E, Traes_1AL_5E28F07C7, Traes_4AL_C1D3DC55D, Traes_6DL_72A70B0D8, Traes_3B_592CE6F7F, EPlTAEG00000002642, TRAES3BF019000220CFD_g, Traes_1DL_6E0622455, EPlTAEG00000009587, Traes_7AS_DF3D82D2B1, EPlTAEG00000006677,
Traes_7AS_D0075B3DA1, Traes_4BL_67F84BACF, Traes_2AL_3D6729692, Traes_1BL_08DBBFC1D, Traes_2AS_E86358445, Traes_4BL_F7C734D2D, Traes_3DS_30A3BE435, Traes_4DS_66942ADD7, Traes_4DL_C06FA1A5C, Traes_1DL_AB11956C9, Traes_5DL_F84BF5205, Traes_1BL_8F3E42C0A, Traes_5DL_ADD8EA382, Traes_5DL_2D156E093, Traes_4BS_5BB78FEB9, Traes_6DS_2044B9282, Traes_4BL_8E66BC373, EPlTAEG00000010061, Traes_1DS_FEFAE4EB7, Traes_2DL_2E867A429, Traes_2DS_2C70700F0, Traes_6AS_522122669, Traes_6DL_1771274D6, Traes_2AL_649FEA75C, EPlTAEG00000008780,
Traes_7DL_4D88ACAAE, Traes_5BL_3EDC2B2CE, EPlTAEG00000003218, Traes_4BS_1751C4BBF, EPlTAEG00000008454, Traes_1AL_C0CC8DFEE, Traes_2BL_753B5023A, Traes_4AL_FD22E668D1, Traes_7BS_586D1E6FD, Traes_5DS_6B51C7989, Traes_5BL_C0FFD3B02, Traes_1AS_5CB1B76C7, Traes_2DL_F4E862170, TRAES3BF030400030CFD_g, Traes_4DS_92795CFC91, EPlTAEG00000006754, TRAES3BF052700110CFD_g, Traes_7AL_43DF29D85, TRAES3BF017500020CFD_g, Traes_6AL_A582048EF, Traes_1DL_E74A51BAE, Traes_7BL_A7BC41079, Traes_2BL_64884BE951, Traes_7BS_DFBCA4DDF, Traes_4DS_A122BE00B,
EPlTAEG00000003485, Traes_1AS_4A925522B, TRAES3BF093500030CFD_g, Traes_4DL_50DA216DF, TRAES3BF044400030CFD_g, TRAES3BF030900020CFD_g, TRAES3BF014700030CFD_g, Traes_1AL_98C3B8096, EPlTAEG00000005183, Traes_2AS_E833C5A3C, Traes_6AL_3E71738721, Traes_4BS_E0095277E, Traes_3B_B6A95CD51, TRAES3BF072300140CFD_g, Traes_6AL_4AD1EB1C6, Traes_4DS_AB3BBF540, Traes_7DL_EE8CB71B9, Traes_4AL_CA5EEDAD5, Traes_3AL_0513586BE, EPlTAEG00000004570, Traes_4AS_45BBB36F9, Traes_5DL_FAF23C705, Traes_5BL_4FE0CC652, TRAES3BF025000010CFD_TG, Traes_5DL_3E502A652
